Organism: Streptomyces tsukubensis NRRL18488. Proteins placed by automatic annotation (unreviewed entries).

Sub-pathway: pyridoxal 5'-phosphate from pyridoxine 5'-phosphate
Step 1 of 1: pyridoxal 5'-phosphate synthase (EC 1.4.3.5). Genes: pdxH (STSU_020500, A0A7G3UJ43)
  pyridoxine 5'-phosphate + O2 = pyridoxal 5'-phosphate + H2O2 [RHEA:15149]
  pyridoxamine 5'-phosphate + O2 + H2O = pyridoxal 5'-phosphate + H2O2 + NH4(+) [RHEA:15817]

Pathway: pyridoxal 5'-phosphate salvage (cofactor metabolism) in Streptomyces tsukubensis NRRL18488.
